Ascorbate and aldarate metabolism - Mannheimia granulomatis
KEGG pathway mgra00053
Organism: Mannheimia granulomatis (Prokaryotes > Bacteria > other Gammaproteobacteria > Mannheimia)
Genes are placed on KEGG's reference pathway by orthology. The organism may not use every step.
Only part of this genome's gene assignments is listed here.
Class: Metabolism > Carbohydrate metabolism

[Reactions]
  Ascorbate => L-Ascorbate 6-phosphate. Protein N(pi)-phospho-L-histidine + Ascorbate <=> Protein histidine + L-Ascorbate 6-phosphate (R07671, EC 2.7.1.194). Catalysed by ascorbate PTS system EIIB component: A4G16_10090.
  3-Dehydro-L-gulonate 6-phosphate => L-Xylulose 5-phosphate. 3-Dehydro-L-gulonate 6-phosphate + H+ <=> L-Xylulose 5-phosphate + CO2 (R07125, EC 4.1.1.85). Catalysed by 3-dehydro-L-gulonate-6-phosphate decarboxylase: ulaD (A4G16_10075).
  3-Dehydro-L-gulonate => 3-Dehydro-L-gulonate 6-phosphate. 3-Dehydro-L-gulonate + ATP <=> 3-Dehydro-L-gulonate 6-phosphate + ADP (R07127, EC 2.7.1.53). Catalysed by L-xylulokinase: A4G16_09850.

[Modules complete in this genome]
  Ascorbate degradation, ascorbate => D-xylulose-5P (M00550)
